Organism: Chenopodium quinoa
Source: MapMan bin assignment (MapMan store resource 546)

SCC2-SCC4 adherin complex (4):
aur62018173-ra, aur62039472-ra, aur62041830-ra, aur62042423-ra

Adherin-recruiting kinase (2):
aur62007157-ra, aur62018854-ra

MapMan bin: Cell division > cell cycle organisation > sister chromatid separation > cohesin loading
Identifier: 13.2.5.2
Parent bin: Cell division > cell cycle organisation > sister chromatid separation
Child terms with annotated genes: Cell division > cell cycle organisation > sister chromatid separation > cohesin loading > SCC2-SCC4 adherin complex (4); Cell division > cell cycle organisation > sister chromatid separation > cohesin loading > adherin-recruiting kinase (CDC7) (2)
